Organism: Arabidopsis thaliana
Source: MapMan bin assignment (MapMan store resource 532)

Genes assigned to this bin (1):
- IIL1 (isopropyl malate isomerase large subunit 1)

MapMan bin: Clade-specific metabolism > Brassicaceae > glucosinolate biosynthesis > methylthioalkylmalate isomerase heterodimer > large subunit
Identifier: 30.1.1.3.1
Parent bin: Clade-specific metabolism > Brassicaceae > glucosinolate biosynthesis > methylthioalkylmalate isomerase heterodimer
